Hydrogen sulfide biosynthesis in Tritonibacter aquimaris

Class: Sulfur metabolism. Proteins placed by automatic annotation (unreviewed entries).

Sub-pathway: sulfite from sulfate
Step 1 of 3: sulfate adenylyltransferase (EC 2.7.7.4); adenylyl-sulfate kinase (EC 2.7.1.25). Genes: cysC (GG681_11585, A0A844AY60)
  sulfate + ATP + H(+) = adenosine 5'-phosphosulfate + diphosphate [RHEA:18133]
  adenosine 5'-phosphosulfate + ATP = 3'-phosphoadenylyl sulfate + ADP + H(+) [RHEA:24152]

Sub-pathway: hydrogen sulfide from sulfite (NADPH route)
Step 1 of 1: assimilatory sulfite reductase (NADPH) (EC 1.8.1.2). Genes: GG681_08915 (A0A844APR2)
  hydrogen sulfide + 3 NADP(+) + 3 H2O = sulfite + 3 NADPH + 4 H(+) [RHEA:13801]
